2834112.3 (emmamglass/ProbioticsAndWomensHealth): D-Alanine metabolism
Organism: Bacteroides propionicigenes
3 reactions and 4 genes.
The model file names no subsystems; reactions are grouped by the subsystem or pathway that their identifiers have in BiGG, VMH, KEGG or MetaCyc, so a group may be only a fragment of its pathway.
The model names genes by KEGG entries, such as aps:CFPG_122. These are probably homologs, not this organism's own genes.

1. ALAR, EC 5.1.1.1
   L-Alanine <-> D-Alanine  (cytosol)
   Genes: aps:CFPG_122

2. ALAALAr, EC 6.3.2.4
   ATP + 2 D-Alanine -> ADP + Phosphate + H+ + Ala-Ala  (cytosol)
   Genes: hhy:Halhy_2387 or bhl:Bache_0334

3. D-Alanine:poly(ribitol phosphate) ligase (AMP-forming), EC 6.1.1.13
   (Ribitol phosphate)n + ATP + D-Alanine <-> O-D-Alanyl-poly(ribitol phosphate) + PPi + AMP + H+  (cytosol)
   Genes: aqd:D1816_06095

Genes: aps:CFPG_122, hhy:Halhy_2387, bhl:Bache_0334, aqd:D1816_06095